RNA degradation - Cellulosilyticum lentocellum
KEGG pathway cle03018
Organism: Cellulosilyticum lentocellum (Prokaryotes > Bacteria > Clostridia > Cellulosilyticum)
The steps and any description are KEGG's general ones. This genome's genes are matched to them by orthology.
Class: Genetic Information Processing > Folding, sorting and degradation

## Genes
  Clole_2829: enolase [K01689; EC 4.2.1.11]
  Clole_2409: polyribonucleotide nucleotidyltransferase [K00962; EC 2.7.7.8]
  Clole_2826: ribonuclease R [K12573; EC 3.1.13.1]
  Clole_0607: DEAD/DEAH box helicase domain protein [K05592; EC 5.6.2.7]
  Clole_2520: DEAD/DEAH box helicase domain protein [K05592; EC 5.6.2.7]
  Clole_1379: DEAD/DEAH box helicase domain protein [K05592; EC 5.6.2.7]
  Clole_2605: DEAD/DEAH box helicase domain protein [K05592; EC 5.6.2.7]
  Clole_0097: ATP-dependent DNA helicase RecQ [K03654; EC 5.6.2.4]
  Clole_1626: transcription termination factor Rho [K03628]
  Clole_2466: 2,3 cyclic-nucleotide 2-phosphodiesterase [K18682; EC 3.1.-.-]
  Clole_2143: Ribocuclease J [K12574; EC 3.1.-.-]
  Clole_1821: Ribocuclease J [K12574; EC 3.1.-.-]
  Clole_2584: 6-phosphofructokinase [K00850; EC 2.7.1.11]
  Clole_2129: chaperone protein DnaK [K04043]
  Clole_3332: chaperonin GroEL [K04077; EC 5.6.1.7]
  Clole_2241: RNA chaperone Hfq [K03666]
